MapMan bin: Photosynthesis > photophosphorylation > photosystem II > LHC-II complex > component LHCb6
Species: Vaccinium macrocarpon
Database: MapMan bin assignment (PLAZA 5.0)
Identifier: 1.1.1.1.4
Parent bin: Photosynthesis > photophosphorylation > photosystem II > LHC-II complex

Genes assigned to this bin (1):
- vmacro01817
